L-lysine biosynthesis via AAA pathway in Maribacter algarum (ex Zhang et al. 2020)

Class: Amino-acid biosynthesis. Proteins placed by automatic annotation (unreviewed entries).

Sub-pathway: L-lysine from L-alpha-aminoadipate (fungal route)
Step 3 of 3: saccharopine dehydrogenase (NAD(+), L-lysine-forming) (EC 1.5.1.7). Genes: FEE95_00835 (A0A5S3PSM1)
  L-saccharopine + NAD(+) + H2O = L-lysine + 2-oxoglutarate + NADH + H(+) [RHEA:12440]
